AGORA2 Paeniclostridium sordellii JGS444: Pentose and glucuronate interconversions
Organism: Paeniclostridium sordellii JGS444
7 reactions and 5 genes.
Reactions are grouped by the subsystem they have in other AGORA2 strains.

1. L-arabinitol:NADP oxidoreductase (ABTOXy), EC 1.1.1.21
   L-arabinitol + Nicotinamide adenine dinucleotide phosphate <-> L-arabinose + proton + Nicotinamide adenine dinucleotide phosphate - reduced  (cytoplasm)
   Genes: Paeniclostridium_sordellii_JGS444__.RAST.CDS.219
   MetaNetX MNXR757

2. glucuronate isomerase (D-glucuronate) (GUI1), EC 5.3.1.12
   D-glucuronate <-> D-Fructuronate  (cytoplasm)
   Genes: Paeniclostridium_sordellii_JGS444__.RAST.CDS.1289
   MetaNetX MNXR2849

3. Mannonate oxidoreductase (MANAO), EC 1.1.1.57
   D-Mannonate + Nicotinamide adenine dinucleotide <-> D-Fructuronate + proton + Nicotinamide adenine dinucleotide - reduced  (cytoplasm)
   Genes: Paeniclostridium_sordellii_JGS444__.RAST.CDS.1285
   MetaNetX MNXR3421

4. glucuronate isomerase (D-galacturonate) (GUI2), EC 5.3.1.12
   D-Galacturonate <-> D-Tagaturonate  (cytoplasm)
   Genes: Paeniclostridium_sordellii_JGS444__.RAST.CDS.1289
   MetaNetX MNXR84894

5. D-mannonate hydrolyase (MNNH), EC 4.2.1.8
   D-Mannonate -> 2-Dehydro-3-deoxy-D-gluconate + Water  (cytoplasm)
   Genes: Paeniclostridium_sordellii_JGS444__.RAST.CDS.1288
   MetaNetX MNXR3617

6. 2-dehydro-3-deoxygluconokinase (DDGLK), EC 2.7.1.178, 2.7.1.45
   2-Dehydro-3-deoxy-D-gluconate + ATP -> 2-Dehydro-3-deoxy-D-gluconate 6-phosphate + ADP + proton  (cytoplasm)
   Genes: Paeniclostridium_sordellii_JGS444__.RAST.CDS.1287

7. UDPglucoseNAD+ oxidoreductase (UDPGDr), EC 1.1.1.22
   Water + 2 Nicotinamide adenine dinucleotide + UDPglucose <-> 3 proton + 2 Nicotinamide adenine dinucleotide - reduced + UDP-D-glucuronate  (cytoplasm)
   MetaNetX MNXR70030